Organism: Candidatus Pantoea carbekii. Proteins placed by automatic annotation (unreviewed entries).

Sub-pathway: XMP from IMP
Step 1 of 1: IMP dehydrogenase (EC 1.1.1.205). Genes: guaB (HHS_04020, U3U7I8)
  IMP + NAD(+) + H2O = XMP + NADH + H(+) [RHEA:11708]

Pathway: XMP biosynthesis via de novo pathway (purine metabolism) in Candidatus Pantoea carbekii.
